LPS lipid A biosynthesis in Antarcticimicrobium sediminis

Class: Bacterial outer membrane biogenesis. Proteins placed by automatic annotation (unreviewed entries).

Member: glucosamine-1-phosphate N-acetyltransferase (EC 2.3.1.157); UDP-N-acetylglucosamine diphosphorylase (EC 2.7.7.23). Genes: glmU (E1B25_04380, A0A4V2Z8F7)
  alpha-D-glucosamine 1-phosphate + acetyl-CoA = N-acetyl-alpha-D-glucosamine 1-phosphate + CoA + H(+) [RHEA:13725]
  N-acetyl-alpha-D-glucosamine 1-phosphate + UTP + H(+) = UDP-N-acetyl-alpha-D-glucosamine + diphosphate [RHEA:13509]
Member: UDP-3-O-(3-hydroxymyristoyl)glucosamine N-acyltransferase (EC 2.3.1.191). Genes: lpxD (E1B25_09150, A0A4R5ETY3)
  a UDP-3-O-[(3R)-3-hydroxyacyl]-alpha-D-glucosamine + a (3R)-hydroxyacyl-[ACP] = a UDP-2-N,3-O-bis[(3R)-3-hydroxyacyl]-alpha-D-glucosamine + holo-[ACP] + H(+) [RHEA:53836]
